A KEGG organism pathway
Organism: Parasedimentitalea psychrophila (Prokaryotes > Bacteria > Alphaproteobacteria > Parasedimentitalea)
Projected from a reference pathway through KEGG orthologs, so not all of it need apply to this organism.

## Reactions
* Geranylgeranyl diphosphate => Prephytoene diphosphate. 2 Geranylgeranyl diphosphate <=> Diphosphate + Prephytoene diphosphate (R02065, EC 2.5.1.32). Catalysed by 15-cis-phytoene synthase: QPJ95_20780.
* Prephytoene diphosphate => 15-cis-Phytoene. Prephytoene diphosphate <=> Diphosphate + 15-cis-Phytoene (R04218, EC 2.5.1.32). Catalysed by 15-cis-phytoene synthase: QPJ95_20780.
* Prephytoene diphosphate => 15-cis-Phytoene. Prephytoene diphosphate <=> all-trans-Phytoene + Diphosphate (R07270, EC 2.5.1.32). Catalysed by 15-cis-phytoene synthase: QPJ95_20780.

Name of this pathway: Carotenoid biosynthesis - Parasedimentitalea psychrophila
KEGG pathway ppso00906
Class: Metabolism > Metabolism of terpenoids and polyketides
